Organism: Bifidobacterium apousia. Proteins placed by automatic annotation (unreviewed entries).

Sub-pathway: acetyl-CoA from acetate
Step 1 of 2: acetate kinase (EC 2.7.2.1). Genes: ackA (FPK30_05590, A0A556R2S9)
  acetate + ATP = acetyl phosphate + ADP [RHEA:11352]

Pathway: acetyl-CoA biosynthesis (metabolic intermediate biosynthesis) in Bifidobacterium apousia.
